L-proline biosynthesis in Sediminibacillus halophilus

Class: Amino-acid biosynthesis. Proteins placed by automatic annotation (unreviewed entries).

Sub-pathway: L-glutamate 5-semialdehyde from L-glutamate
Step 1 of 2: glutamate 5-kinase (EC 2.7.2.11). Genes: proB (SAMN05216244_0433, A0A1G9M5D4)
  L-glutamate + ATP = L-glutamyl 5-phosphate + ADP [RHEA:14877]
Step 2 of 2: glutamate-5-semialdehyde dehydrogenase (EC 1.2.1.41). Genes: proA (SAMN05216244_0432, A0A1G9M5A2)
  L-glutamate 5-semialdehyde + phosphate + NADP(+) = L-glutamyl 5-phosphate + NADPH + H(+) [RHEA:19541]

Sub-pathway: L-glutamate 5-semialdehyde from L-ornithine
Step 1 of 1: ornithine aminotransferase (EC 2.6.1.13). Genes: rocD (SAMN05216244_1463, A0A1G9PLR7)
  a 2-oxocarboxylate + L-ornithine = L-glutamate 5-semialdehyde + an L-alpha-amino acid [RHEA:13877]

Sub-pathway: L-proline from L-glutamate 5-semialdehyde
Step 1 of 1: pyrroline-5-carboxylate reductase (EC 1.5.1.2). Genes: proC (SAMN05216244_2353, A0A1G9SXF9), proC (SAMN05216244_3700, A0A1G9X1G3)
  L-proline + NAD(+) = (S)-1-pyrroline-5-carboxylate + NADH + 2 H(+) [RHEA:14105]
  L-proline + NADP(+) = (S)-1-pyrroline-5-carboxylate + NADPH + 2 H(+) [RHEA:14109]
